Photosynthesis > photophosphorylation > photosystem I > LHC-I complex > component LHCa5
Glycine max, MapMan bin assignment (PLAZA 5.0)

Identifier: 1.1.4.1.5
Parent bin: Photosynthesis > photophosphorylation > photosystem I > LHC-I complex

Genes assigned to this bin (1):
- LOC100804934 (photosystem I chlorophyll a/b-binding protein 5, chloroplastic)
